Carnitine biosynthesis in Aspergillus ruber CBS 135680

Class: Amine and polyamine biosynthesis. Proteins placed by automatic annotation (unreviewed entries).

Member: trimethyllysine dioxygenase (EC 1.14.11.8). Genes: EURHEDRAFT_398590 (A0A017SRD1)
  N(6),N(6),N(6)-trimethyl-L-lysine + 2-oxoglutarate + O2 = (3S)-3-hydroxy-N(6),N(6),N(6)-trimethyl-L-lysine + succinate + CO2 [RHEA:14181]
